# Lysine degradation - Actinomadura madurae
KEGG pathway amaz00310
Organism: Actinomadura madurae (Prokaryotes > Bacteria > Actinomycetota > Actinomadura)
Genes are placed on KEGG's reference pathway by orthology. The organism may not use every step.
Class: Metabolism > Amino acid metabolism

[Reactions]
  5-Aminopentanoate <=> 5-Oxopentanoate. 5-Aminopentanoate + 2-Oxoglutarate <=> 5-Oxopentanoate + L-Glutamate (R02274, EC 2.6.1.48). Catalysed by 4-aminobutyrate aminotransferase / (S)-3-amino-2-methylpropionate transaminase / 5-aminovalerate transaminase: gabT (LUW76_13275).
  5-Oxopentanoate <=> Glutarate. 5-Oxopentanoate + NAD+ + H2O <=> Glutarate + NADH + H+ (R02401, EC 1.2.1.20). Catalysed by succinate-semialdehyde dehydrogenase / glutarate-semialdehyde dehydrogenase: LUW76_44940, LUW76_45635, LUW76_01700, LUW76_28190, LUW76_31785.
  Glutarate => Glutaryl-CoA. Glutarate + Succinyl-CoA <=> Glutaryl-CoA + Succinate (R13035, EC 2.8.3.-). Catalysed by glutaryl-CoA transferase: LUW76_45880.
  Glutaryl-CoA => Crotonoyl-CoA. Glutaryl-CoA + Electron-transferring flavoprotein <=> Crotonoyl-CoA + Reduced electron-transferring flavoprotein + CO2 (R02488, EC 1.3.8.6). Catalysed by glutaryl-CoA dehydrogenase: LUW76_00730, LUW76_21955.
  Crotonoyl-CoA => (S)-3-Hydroxybutanoyl-CoA. (S)-3-Hydroxybutanoyl-CoA <=> Crotonoyl-CoA + H2O (R03026, EC 4.2.1.17). Catalysed by enoyl-CoA hydratase: LUW76_08670, LUW76_38675, LUW76_37150.
  Acetoacetyl-CoA => Acetyl-CoA. 2 Acetyl-CoA <=> CoA + Acetoacetyl-CoA (R00238, EC 2.3.1.9). Catalysed by acetyl-CoA C-acetyltransferase: LUW76_38150, LUW76_45225, LUW76_47015, LUW76_05870, LUW76_06080, LUW76_06230, LUW76_16640, LUW76_17505, LUW76_20490, LUW76_32755, LUW76_35085.
  L-Lysine <=> D-Lysine (R00460, EC 5.1.1.10). Catalysed by amino-acid racemase: LUW76_04420.
  Enzyme N6-(dihydrolipoyl)lysine => Enzyme N6-(lipoyl)lysine. Enzyme N6-(dihydrolipoyl)lysine + NAD+ <=> Enzyme N6-(lipoyl)lysine + NADH + H+ (R07618, EC 1.8.1.4). Catalysed by dihydrolipoyl dehydrogenase: lpdA (LUW76_41490), lpdA (LUW76_35790).
  5-Aminopentanal => 5-Aminopentanoate. 5-Aminopentanal + NAD+ + H2O <=> 5-Aminopentanoate + NADH + H+ (R12215, EC 1.2.1.19). Catalysed by aminobutyraldehyde dehydrogenase: LUW76_29600.
  L-Lysine <=> (3S)-3,6-Diaminohexanoate (R00461, EC 5.4.3.2). Catalysed by lysine 2,3-aminomutase: LUW76_03395.
  (3S)-3,6-Diaminohexanoate <=> (3S,5S)-3,5-Diaminohexanoate (R03275, EC 5.4.3.3). Catalysed by beta-lysine 5,6-aminomutase alpha subunit: LUW76_03360; beta-lysine 5,6-aminomutase beta subunit: LUW76_03355.
  (3S,5S)-3,5-Diaminohexanoate <=> (S)-5-Amino-3-oxohexanoic acid. (3S,5S)-3,5-Diaminohexanoate + H2O + NAD+ <=> (S)-5-Amino-3-oxohexanoic acid + Ammonia + NADH + H+ (R03349, EC 1.4.1.11). Catalysed by L-erythro-3,5-diaminohexanoate dehydrogenase: LUW76_03390.
  (S)-5-Amino-3-oxohexanoic acid => Acetoacetate + L-3-Aminobutyryl-CoA. (S)-5-Amino-3-oxohexanoic acid + Acetyl-CoA <=> L-3-Aminobutyryl-CoA + Acetoacetate (R10564, EC 2.3.1.247). Catalysed by 3-keto-5-aminohexanoate cleavage enzyme: LUW76_19130.
  L-3-Aminobutyryl-CoA => Crotonoyl-CoA. L-3-Aminobutyryl-CoA <=> Crotonoyl-CoA + Ammonia (R03030, EC 4.3.1.14). Catalysed by 3-aminobutyryl-CoA ammonia-lyase: LUW76_03350.
  D-Lysine <=> (2R,5S)-2,5-Diaminohexanoate (R02852, EC 5.4.3.3). Catalysed by beta-lysine 5,6-aminomutase alpha subunit: LUW76_03360; beta-lysine 5,6-aminomutase beta subunit: LUW76_03355.
  4-Trimethylammoniobutanal => 4-Trimethylammoniobutanoate. 4-Trimethylammoniobutanal + NAD+ + H2O <=> 4-Trimethylammoniobutanoate + NADH + H+ (R03283, EC 1.2.1.3). Catalysed by aldehyde dehydrogenase (NAD+): LUW76_39140, LUW76_45250, LUW76_05820, LUW76_09135.
